Organism: Coffea canephora
Source: MapMan bin assignment (PLAZA 5.0)

Genes assigned to this bin (2):
- Cc01_g17380
- Cc07_g01190

MapMan bin: RNA biosynthesis > transcriptional regulation > B3  transcription factor superfamily > transcription factor (LAV-ABI3)
Identifier: 15.5.5.5
Parent bin: RNA biosynthesis > transcriptional regulation > B3  transcription factor superfamily
